Organism: Sinosporangium album. Proteins placed by automatic annotation (unreviewed entries).

Other members. Genes: SAMN05421505_10880 (A0A1G7X8B9)

Pathway: methylamine degradation (one-carbon metabolism) in Sinosporangium album.
